A KEGG organism pathway
Organism: Novilysobacter ciconiae (Prokaryotes > Bacteria > other Gammaproteobacteria > Novilysobacter)
Genes are placed on KEGG's reference pathway by orthology. The organism may not use every step.
Only part of this genome's gene assignments is listed here.

Reaction sequence 1
1. UDP-glucose <=> UDP-alpha-D-galactose (R00291, EC 5.1.3.2). Catalysed by UDP-glucose 4-epimerase: galE (INQ41_08805).
2. UDP-alpha-D-galactose <=> UDP-alpha-D-galactofuranose (R00505, EC 5.4.99.9). Catalysed by UDP-galactopyranose mutase: glf (INQ41_12650).

Further reactions
D-Tagatose 6-phosphate <=> D-Tagatose 1,6-bisphosphate. D-Tagatose 6-phosphate + ATP <=> D-Tagatose 1,6-bisphosphate + ADP (R03236, EC 2.7.1.11). Catalysed by ATP-dependent phosphofructokinase / diphosphate-dependent phosphofructokinase: INQ41_02920.
D-Glucose 1-phosphate <=> UDP-glucose. UTP + D-Glucose 1-phosphate <=> Diphosphate + UDP-glucose (R00289, EC 2.7.7.9). Catalysed by UTP--glucose-1-phosphate uridylyltransferase: galU (INQ41_06475).
D-Glucose 1-phosphate <=> alpha-D-Glucose 6-phosphate (R00959, EC 5.4.2.2). Catalysed by phosphoglucomutase: INQ41_07145; phosphomannomutase / phosphoglucomutase: INQ41_00820.

The pathway described above: Galactose metabolism - Novilysobacter ciconiae
KEGG pathway lcic00052
Class: Metabolism > Carbohydrate metabolism

Modules complete in this genome
UDP-Galf biosynthesis, UDP-Glc => UDP-Galf (M01004)
